L-alanine degradation via dehydrogenase pathway in Microcella putealis

Class: Amino-acid degradation. Proteins placed by automatic annotation (unreviewed entries).

Sub-pathway: NH(3) and pyruvate from L-alanine
Step 1 of 1: alanine dehydrogenase (EC 1.4.1.1). Genes: EV141_0361 (A0A4Q7LWE4)
  L-alanine + NAD(+) + H2O = pyruvate + NH4(+) + NADH + H(+) [RHEA:18405]
